Pathway: TGF-beta signaling pathway - Anolis sagrei ordinatus (Brown anole)
KEGG pathway asao04350
Organism: Anolis sagrei ordinatus (Brown anole) (Eukaryotes > Animals > Reptiles > Squamata)
The steps and any description are KEGG's general ones. This genome's genes are matched to them by orthology.
Class: Environmental Information Processing > Signal transduction

The transforming growth factor-beta (TGF-beta) family members, which include TGF-betas, activins and bone morphogenetic proteins (BMPs), are structurally related secreted cytokines found in species ranging from worms and insects to mammals. A wide spectrum of cellular functions such as proliferation, apoptosis, differentiation and migration are regulated by TGF-beta family members. TGF-beta family member binds to the Type II receptor and recruits Type I, whereby Type II receptor phosphorylates and activates Type I. The Type I receptor, in turn, phosphorylates receptor-activated Smads ( R-Smads: Smad1, Smad2, Smad3, Smad5, and Smad8). Once phosphorylated, R-Smads associate with the co-mediator Smad, Smad4, and the heteromeric complex then translocates into the nucleus. In the nucleus, Smad complexes activate specific genes through cooperative interactions with other DNA-binding and coactivator (or co-repressor) proteins.

Interactions and regulation (reference wiring, genes placed by orthology)
  Key: -> activation, -| inhibition, => induced expression, =| repressed expression, --- binding, -+- dissociation, ..> indirect effect, -/- lost interaction, ... state change.
  BMP2 group (BMP2, BMP4, BMP6, 132780268 [BMP2], 132781464 [BMP2], 132780062 [BMP4]) -> BMPR1A/BMPR1B/ACVR1
  BMPR1A/BMPR1B/ACVR1 -> SMAD1/SMAD5/SMAD9 (phosphorylation)
  BMPR1A/BMPR1B/ACVR1 --- BMPR2/ACVR2A; the complex of 132764465 [HJV]/132778325 [HJV]/132782611 [HJV] + NEO1
  INHBB -> BMPR1A/BMPR1B/ACVR1
  the complex of SMAD4 + SMAD1/SMAD5/SMAD9 => HAMP
  the complex of Fe3+ + TF -> TFRC
  TFRC -> TFR2
  TFR2 --- 132764465 [HJV]/132778325 [HJV]/132782611 [HJV]
  Fe3+ --- TF
  NEO1 --- 132764465 [HJV]/132778325 [HJV]/132782611 [HJV]
  RGMA/RGMB --- BMPR1A/BMPR1B/ACVR1
  SMAD1/SMAD5/SMAD9 -> SMAD4
  GREM2 group (GREM2, GREM1, 132772594 [GREM], 132772806 [GREM]) -| BMP4 group (BMP2, BMP4, BMP5, BMP6, BMP7, GDF5, GDF6, GDF7, AMH, 132780268 [BMP2], 132781464 [BMP2], 132780062 [BMP4], 132780394 [BMP8])
  BMP4 group -> BMPR2/AMHR2
  NBL1 -| BMP4 group
  CHRD -| BMP4 group
  132780268 [BMP2] group (BMP2, BMP4, 132780268 [BMP2], 132781464 [BMP2], 132780062 [BMP4]) -> BMPR1A/BMPR1B/ACVR1
  NOG/132781756 [NOG] -| BMP4 group
  BAMBI -| BMPR1A/BMPR1B/ACVR1
  the complex of SMAD4 + SMAD1/SMAD5/SMAD9 => ID1 group (ID1, ID2, ID3, ID4, 132773081 [ID3])
  MAPK3/MAPK1 -| SMAD1/SMAD5/SMAD9; SMAD2/SMAD3
  SMAD2/SMAD3 -> SMAD4
  TMEM53/132777310 [TMEM53] -| SMAD1/SMAD5/SMAD9
  LEMD3 -| SMAD1/SMAD5/SMAD9; SMAD2/SMAD3
  THBS1 -| LTBP1
  LTBP1 -| TGFB1 group (TGFB1, TGFB2, TGFB3, 132764403 [TGFB2])
  TGFB1 group -> TGFBR2/132774781 [TGFBR2]
  TGFBR2/132774781 [TGFBR2] -> RHOA/132767620 [RHOA]; PPP2R1A/PPP2CB/PPP2CA
  PPP2R1A/PPP2CB/PPP2CA -> RPS6KB1/RPS6KB2 (dephosphorylation)
  RHOA/132767620 [RHOA] -> ROCK1
  DCN -| TGFB1 group
  132775383 [IFNG] -> SMAD6/SMAD7 (indirect effect)
  SMAD6/SMAD7 -| SMAD2/SMAD3; SMAD1/SMAD5/SMAD9
  SMAD6/SMAD7 --- SMURF2/SMURF1
  SMURF2/SMURF1 -| the complex of TGFBR2/132774781 [TGFBR2] + TGFBR1
  132766766 [TNF]/132766767 [TNF]/132766768 [TNF] -> SMAD6/SMAD7 (indirect effect)
  BAMBI -| TGFBR1
  TGFBR1 -> SMAD2/SMAD3 (phosphorylation)
  ZFYVE16/ZFYVE9 -+- SMAD2/SMAD3
  the complex of SMAD4 + SMAD2/SMAD3 -> the complex of TFDP1 + E2F5/E2F4 + RBL1/132773258 [RBL1]
  the complex of TFDP1 + E2F5/E2F4 + RBL1/132773258 [RBL1] =| MYC
  MYC -| 132766471 [CDKN2B]
  the complex of SKP1 + CUL1 + RBX1 -| SMAD2/SMAD3
  SKI --- the complex of NCOR1 + SKIL + HDAC2/HDAC1 + SIN3A
  the complex of SKI + NCOR1 + SKIL + HDAC2/HDAC1 + SIN3A -| SMAD4
  FMOD -| TGFB1 group
  EMP3 --- TGFBR2/132774781 [TGFBR2]
  LRRC32/NRROS -> TGFB1 group (binding/association)
  TGIF1/TGIF2 -| SMAD2/SMAD3
  the complex of SP1 + EP300/CREBBP => 132766471 [CDKN2B]
  FST -| INHBA/INHBB/132767728 [INHBE]
  INHBA/INHBB/132767728 [INHBE] -> ACVR2A/ACVR2B
  INHBA/INHBB/132767728 [INHBE] -| TGFB1 group; NODAL/132782790 [NODAL]
  NODAL/132782790 [NODAL] -> ACVR2A/ACVR2B
  LEFTY1 -| TGFB1 group; NODAL/132782790 [NODAL]
  BAMBI -| ACVR1/ACVR1B
  ACVR1/ACVR1B -> SMAD2/SMAD3 (phosphorylation)
  ACVR1B/ACVR1C -> SMAD2/SMAD3 (phosphorylation)
  the complex of SMAD4 + SMAD2/SMAD3 => PITX2/132782700 [PITX2]

Genes
  HDAC2 (132760882): histone deacetylase 2 isoform X1 [K06067; EC 3.5.1.98]
  BMP4 (132760954): bone morphogenetic protein 4 [K04662]
  GREM2 (132761215): gremlin-2 [K23318]
  LTBP1 (132761274): latent-transforming growth factor beta-binding protein 1 isoform X1 [K19559]
  LEFTY1 (132761372): left-right determination factor 1 isoform X1 [K04668]
  TGFB2 (132761412): transforming growth factor beta-2 proprotein [K13376]
  NEO1 (132762355): neogenin isoform X1 [K06766]
  SMAD6 (132762412): mothers against decapentaplegic homolog 6 [K04677]
  SMAD3 (132762413): mothers against decapentaplegic homolog 3 [K23605]
  RGMA (132762549): repulsive guidance molecule A [K23096]
  SIN3A (132762608): paired amphipathic helix protein Sin3a isoform X1 [K11644]
  FBN1 (132762721): fibrillin-1 [K06825]
  THSD4 (132762768): thrombospondin type-1 domain-containing protein 4 [K23377]
  RPS6KB1 (132763369): ribosomal protein S6 kinase beta-1 [K04688; EC 2.7.11.1]
  NCOR1 (132763407): nuclear receptor corepressor 1 isoform X1 [K04650]
  TGFB3 (132764247): LOW QUALITY PROTEIN: transforming growth factor beta-3 proprotein [K13377]
  132764403: transforming growth factor beta-2 [K13376]
  132764465: hemojuvelin [K23100]
  NBL1 (132764768): neuroblastoma suppressor of tumorigenicity 1 [K19558]
  SKI (132764949): ski oncogene [K26503]
  GREM1 (132765759): gremlin-1 [K23318]
  THBS1 (132765864): thrombospondin-1 [K16857]
  132766471: cyclin-dependent kinase inhibitor 2B [K04685]
  132766766: tumor necrosis factor superfamily, member 2 [K03156]
  132766767: tumor necrosis factor superfamily, member 2 [K03156]
  132766768: tumor necrosis factor superfamily, member 2 [K03156]
  SMAD2 (132766861): mothers against decapentaplegic homolog 2 isoform X1 [K04500]
  SMAD7 (132766866): mothers against decapentaplegic homolog 7 [K19631]
  SMAD4 (132766876): mothers against decapentaplegic homolog 4 [K04501]
  FST (132766981): follistatin isoform X1 [K04661]
  ZFYVE16 (132767103): zinc finger FYVE domain-containing protein 16 isoform X1 [K04679]
  RGMB (132767171): repulsive guidance molecule B isoform X1 [K06847]
  132767620: Ras homolog gene family, member A [K04513]
  SP1 (132767660): transcription factor Sp1 isoform X1 [K04684]
  AMHR2 (132767661): anti-Muellerian hormone type-2 receptor [K04672; EC 2.7.11.30]
  132767728: inhibin beta E chain [K22689]
  SMURF2 (132767783): E3 ubiquitin-protein ligase SMURF2 [K04678; EC 2.3.2.26]
  PPP2CB (132768146): serine/threonine-protein phosphatase 2A catalytic subunit beta isoform [K04382; EC 3.1.3.16]
  NOG (132768261): noggin [K04658]
  ACVR1B (132768303): activin receptor type-1B [K13567; EC 2.7.11.30]
  SKP1 (132768882): S-phase kinase-associated protein 1 [K03094]
  PPP2CA (132768883): serine/threonine-protein phosphatase 2A catalytic subunit alpha isoform isoform X1 [K04382; EC 3.1.3.16]
  SMAD5 (132768905): mothers against decapentaplegic homolog 5 isoform X1 [K16790]
  RHOA (132769106): transforming protein RhoA [K04513]
  TFRC (132769784): LOW QUALITY PROTEIN: transferrin receptor protein 1 [K06503]
  NODAL (132770175): LOW QUALITY PROTEIN: nodal homolog [K04666]
  CHRD (132770456): chordin [K04657]
  SKIL (132770512): ski-like protein [K18499]
  NRROS (132770736): transforming growth factor beta activator LRRC33 [K26317]
  TF (132770740): serotransferrin [K14736]
  BMPR1A (132771234): bone morphogenetic protein receptor type-1A [K04673; EC 2.7.11.30]
  TFDP1 (132771527): transcription factor Dp-1 isoform X1 [K04683]
  SMAD9 (132772082): mothers against decapentaplegic homolog 9 isoform X1 [K16791]
  LRRC32 (132772290): transforming growth factor beta activator LRRC32 [K26316]
  GDF7 (132772296): growth/differentiation factor 7 [K20013]
  132772594: gremlin [K23318]
  132772806: gremlin [K23318]
  ID1 (132772987): DNA-binding protein inhibitor ID-1 [K04680]
  132773081: DNA-binding protein inhibitor ID-3-B-like [K17694]
  BMP7 (132773106): bone morphogenetic protein 7 isoform X1 [K16621]
  TGIF2 (132773227): homeobox protein TGIF2 isoform X1 [K19553]
  RBL1 (132773257): retinoblastoma-like protein 1 isoform X1 [K04681]
  132773258: retinoblastoma-like protein 1 isoform X1 [K04681]
  RPS6KB2 (132773269): ribosomal protein S6 kinase beta-2 [K04688; EC 2.7.11.1]
  GDF5 (132773277): growth/differentiation factor 5 [K04664]
  FMOD (132773658): fibromodulin [K08121]
  TMEM53 (132773836): transmembrane protein 53 [K28359]
  ZFYVE9 (132773922): zinc finger FYVE domain-containing protein 9 isoform X1 [K04679]
  INHBB (132774305): inhibin beta B chain [K22687]
  BMP6 (132774576): bone morphogenetic protein 6 [K16620]
  ID4 (132774627): DNA-binding protein inhibitor ID-4 [K17695]
  TGIF1 (132774737): homeobox protein TGIF1 [K19383]
  ROCK1 (132774754): rho-associated protein kinase 1 isoform X1 [K04514; EC 2.7.11.39]
  132774781: TGF-beta receptor type-2-like isoform X1 [K04388; EC 2.7.11.30]
  E2F5 (132774955): transcription factor E2F5 [K04682]
  GDF6 (132775000): growth/differentiation factor 6 [K20012]
  MYC (132775112): myc proto-oncogene protein [K04377]
  132775383: interferon gamma [K04687]
  ACVR2A (132775577): activin receptor type-2A isoform X1 [K04670; EC 2.7.11.30]
  RBX1 (132775977): E3 ubiquitin-protein ligase RBX1 [K03868; EC 2.3.2.32]
  EP300 (132775978): histone acetyltransferase p300 [K04498; EC 2.3.1.48]
  ACVR1C (132776061): activin receptor type-1C [K13568; EC 2.7.11.30]
  ACVR1 (132776067): activin receptor type-1 [K04675; EC 2.7.11.30]
  DCN (132776105): decorin [K04660]
  LEMD3 (132776189): inner nuclear membrane protein Man1 [K19410]
  SMAD1 (132776822): mothers against decapentaplegic homolog 1 [K04676]
  PITX2 (132776914): pituitary homeobox 2 isoform X1 [K04686]
  BMPR1B (132776996): bone morphogenetic protein receptor type-1B [K13578; EC 2.7.11.30]
  132777310: transmembrane protein 53 [K28359]
  TFR2 (132777498): transferrin receptor protein 2 isoform X1 [K23910]
  MAPK3 (132777818): mitogen-activated protein kinase 3 [K04371; EC 2.7.11.24]
  EMP3 (132777881): epithelial membrane protein 3 isoform X1 [K26257]
  132778325: hemojuvelin [K23100]
  TGFBR1 (132778483): TGF-beta receptor type-1 isoform X1 [K04674; EC 2.7.11.30]
  CUL1 (132778519): cullin-1 [K03347]
  INHBA (132778540): inhibin beta A chain [K04667]
  TGFBR2 (132778673): TGF-beta receptor type-2 [K04388; EC 2.7.11.30]
  BAMBI (132778937): BMP and activin membrane-bound inhibitor homolog [K10162]
  ACVR2B (132778995): activin receptor type-2B [K13596; EC 2.7.11.30]
  BMPR2 (132779420): bone morphogenetic protein receptor type-2 [K04671; EC 2.7.11.30]
  SMURF1 (132780009): E3 ubiquitin-protein ligase SMURF1 isoform X1 [K04678; EC 2.3.2.26]
  TGFB1 (132780051): transforming growth factor beta-1 proprotein [K13375]
  132780062: bone morphogenetic protein 4 [K04662]
  HAMP (132780254): hepcidin [K23106]
  132780268: bone morphogenetic protein 2 [K21283]
  PPP2R1A (132780269): serine/threonine-protein phosphatase 2A 65 kDa regulatory subunit A alpha isoform [K03456]
  132780394: bone morphogenetic protein 8 [K16622]
  HDAC1 (132780431): histone deacetylase 1 isoform X1 [K06067; EC 3.5.1.98]
  ID3 (132780821): DNA-binding protein inhibitor ID-3 isoform X1 [K17694]
  AMH (132781138): muellerian-inhibiting factor [K04665]
  BMP2 (132781428): bone morphogenetic protein 2 [K21283]
  132781464: bone morphogenetic protein 2 [K21283]
  MAPK1 (132781607): mitogen-activated protein kinase 1 [K04371; EC 2.7.11.24]
  132781756: noggin [K04658]
  CREBBP (132782038): CREB-binding protein [K04498; EC 2.3.1.48]
  132782611: hemojuvelin [K23100]
  132782700: pituitary homeobox 2-like [K04686]
  132782790: nodal [K04666]
  ID2 (132782958): DNA-binding protein inhibitor ID-2 [K17693]
  E2F4 (132783019): transcription factor E2F4 [K04682]
  BMP5 (132783046): bone morphogenetic protein 5 [K04663]

Compounds on the reference map, across all species
Fe3+

Related pathways
  MAPK signaling pathway; Cell cycle; Ubiquitin mediated proteolysis; Apoptosis
